(R)-pantothenate biosynthesis in Gallaecimonas pentaromativorans

Class: Cofactor biosynthesis. Proteins placed by automatic annotation (unreviewed entries).

Sub-pathway: (R)-pantoate from 3-methyl-2-oxobutanoate
Step 1 of 2: 3-methyl-2-oxobutanoate hydroxymethyltransferase (EC 2.1.2.11). Genes: panB (EDC28_101167, A0A3N1PTP6)
  (6R)-5,10-methylene-5,6,7,8-tetrahydrofolate + 3-methyl-2-oxobutanoate + H2O = 2-dehydropantoate + (6S)-5,6,7,8-tetrahydrofolate [RHEA:11824]
Step 2 of 2: 2-dehydropantoate 2-reductase (EC 1.1.1.169). Genes: EDC28_11733 (A0A3N1NUY9), EDC28_104380 (A0A3N1PKL5)
  (R)-pantoate + NADP(+) = 2-dehydropantoate + NADPH + H(+) [RHEA:16233]

Sub-pathway: beta-alanine from L-aspartate
Step 1 of 1: aspartate 1-decarboxylase (EC 4.1.1.11). Genes: panD (EDC28_101169, A0A3N1PPP9)
  L-aspartate + H(+) = beta-alanine + CO2 [RHEA:19497]

Sub-pathway: (R)-pantothenate from (R)-pantoate and beta-alanine
Step 1 of 1: pantoate--beta-alanine ligase (AMP-forming) (EC 6.3.2.1). Genes: panC (EDC28_101168, A0A3N1PG93)
  (R)-pantoate + beta-alanine + ATP = (R)-pantothenate + AMP + diphosphate + H(+) [RHEA:10912]
